Glyoxylate and dicarboxylate metabolism - Bacillus aerophilus
KEGG pathway baer00630
Organism: Bacillus aerophilus (Prokaryotes > Bacteria > Bacilli > Bacillus)
Projected from a reference pathway through KEGG orthologs, so not all of it need apply to this organism.
Class: Metabolism > Carbohydrate metabolism

[Glyoxylate cycle (module M00012, partly present)]
(1) Acetyl-CoA + Oxaloacetate <=> Citrate. Citrate + CoA <=> Acetyl-CoA + H2O + Oxaloacetate (R00351, EC 2.3.3.1, 2.3.3.5). Catalysed by citrate synthase: BAE_17125; 2-methylcitrate synthase: BAE_01250.
(2) Citrate <=> cis-Aconitate. Citrate <=> cis-Aconitate + H2O (R01325, EC 4.2.1.3). Catalysed by aconitate hydratase A / 2-methylisocitrate dehydratase: acnA (BAE_16390).
(3) cis-Aconitate <=> Isocitrate. Isocitrate <=> cis-Aconitate + H2O (R01900, EC 4.2.1.3). Catalysed by aconitate hydratase A / 2-methylisocitrate dehydratase: acnA.
(4) Isocitrate => Glyoxylate. Reaction R00479. No gene is listed for this step.
(5) Acetyl-CoA + Glyoxylate => (S)-Malate. Reaction R00472 or R00473 then R10612. No gene is listed for this step.
(6) (S)-Malate <=> Oxaloacetate. (S)-Malate + NAD+ <=> Oxaloacetate + NADH + H+ (R00342, EC 1.1.1.37). Catalysed by malate dehydrogenase: mdh (BAE_01240).

[Further reactions]
- Acetyl-CoA => Acetoacetyl-CoA. 2 Acetyl-CoA <=> CoA + Acetoacetyl-CoA (R00238, EC 2.3.1.9). Catalysed by acetyl-CoA C-acetyltransferase: BAE_00370, BAE_05735.
- (2S)-Ethylmalonyl-CoA <=> (2R)-Ethylmalonyl-CoA (R09979, EC 5.1.99.1). Catalysed by methylmalonyl-CoA/ethylmalonyl-CoA epimerase: mce (BAE_18575).
- Propanoyl-CoA => (S)-Methylmalonyl-CoA. ATP + Propanoyl-CoA + HCO3- <=> ADP + Orthophosphate + (S)-Methylmalonyl-CoA (R01859, EC 6.4.1.3). Catalysed by propionyl-CoA carboxylase beta subunit: BAE_18570.
- (S)-Methylmalonyl-CoA => (R)-Methylmalonyl-CoA. (R)-Methylmalonyl-CoA <=> (S)-Methylmalonyl-CoA (R02765, EC 5.1.99.1). Catalysed by methylmalonyl-CoA/ethylmalonyl-CoA epimerase: mce.
- Glycolate + Oxygen <=> Glyoxylate + Hydrogen peroxide (R00475, EC 1.1.3.15). Catalysed by glycolate dehydrogenase FAD-linked subunit: glcD (BAE_16835); glycolate dehydrogenase iron-sulfur subunit: BAE_16840.
- Hydrogen peroxide => Oxygen. 2 Hydrogen peroxide <=> Oxygen + 2 H2O (R00009, EC 1.11.1.6). Catalysed by catalase: BAE_07405, BAE_12315.
- Glycine => L-Serine. 5,10-Methylenetetrahydrofolate + Glycine + H2O <=> Tetrahydrofolate + L-Serine (R00945, EC 2.1.2.1). Catalysed by glycine hydroxymethyltransferase: BAE_05585.
- Hydroxypyruvate => D-Glycerate. D-Glycerate + NAD+ <=> Hydroxypyruvate + NADH + H+ (R01388, EC 1.1.1.26, 1.1.1.81). Catalysed by glyoxylate reductase: BAE_03045; glyoxylate/hydroxypyruvate/2-ketogluconate reductase: BAE_04520.
- Hydroxypyruvate => D-Glycerate. D-Glycerate + NADP+ <=> Hydroxypyruvate + NADPH + H+ (R01392, EC 1.1.1.79, 1.1.1.81). Catalysed by glyoxylate/hydroxypyruvate/2-ketogluconate reductase: BAE_04520.
- Glycine => Ammonia. Glycine + Tetrahydrofolate + NAD+ <=> 5,10-Methylenetetrahydrofolate + Ammonia + CO2 + NADH + H+ (R01221, EC 1.4.1.27). Catalysed by glycine cleavage system P protein (glycine dehydrogenase) subunit 1: BAE_18845; glycine cleavage system P protein (glycine dehydrogenase) subunit 2: BAE_18840; dihydrolipoyl dehydrogenase: lpdA (BAE_13625), lpdA (BAE_13800), lpdA (BAE_14665), lpdA (BAE_18635); glycine cleavage system T protein (aminomethyltransferase): gcvT (BAE_18850); glycine cleavage system H protein: gcvH (BAE_03280).
- Oxalate => Formate. Oxalate <=> Formate + CO2 (R00522, EC 4.1.1.2). Catalysed by oxalate decarboxylase: BAE_03125, BAE_11780.
- Glycolate <=> Glyoxylate. Glycolate + NADP+ <=> Glyoxylate + NADPH + H+ (R00465, EC 1.1.1.79). Catalysed by glyoxylate/hydroxypyruvate/2-ketogluconate reductase: BAE_04520.
- Glycolate => Glyoxylate. Glycolate + Acceptor <=> Glyoxylate + Reduced acceptor (R00476, EC 1.1.99.14). Catalysed by glycolate dehydrogenase FAD-linked subunit: glcD; glycolate dehydrogenase iron-sulfur subunit: BAE_16840.
- Glycolate <=> Glyoxylate. Glycolate + NAD+ <=> Glyoxylate + NADH + H+ (R00717, EC 1.1.1.26). Catalysed by glyoxylate reductase: BAE_03045.
- L-Glutamate => L-Glutamine. ATP + L-Glutamate + Ammonia <=> ADP + Orthophosphate + L-Glutamine (R00253, EC 6.3.1.2). Catalysed by glutamine synthetase: glnA (BAE_16090).
- D-Glycerate <=> 2-Hydroxy-3-oxopropanoate. D-Glycerate + NAD+ <=> 2-Hydroxy-3-oxopropanoate + NADH + H+ (R01745, EC 1.1.1.60). Catalysed by 2-hydroxy-3-oxopropionate reductase: BAE_06625.
- D-Glycerate <=> 2-Hydroxy-3-oxopropanoate. D-Glycerate + NADP+ <=> 2-Hydroxy-3-oxopropanoate + NADPH + H+ (R01747, EC 1.1.1.60). Catalysed by 2-hydroxy-3-oxopropionate reductase: BAE_06625.
- D-Glycerate => 2-Phospho-D-glycerate. D-Glycerate + ATP <=> 2-Phospho-D-glycerate + ADP (R08572, EC 2.7.1.165). Catalysed by glycerate 2-kinase: BAE_06930.
- Acetate => Acetyl-CoA. ATP + Acetate + CoA <=> AMP + Diphosphate + Acetyl-CoA (R00235, EC 6.2.1.1). Catalysed by acetyl-CoA synthetase: BAE_01490, BAE_01600, BAE_16765.
- 4-Hydroxy-2-oxoglutarate <=> Pyruvate + Glyoxylate (R00470, EC 4.1.3.42). Catalysed by 2-dehydro-3-deoxyphosphogluconate aldolase / (4S)-4-hydroxy-2-oxoglutarate aldolase: BAE_05140.
- N-Formylderivatives => Formate. 10-Formyltetrahydrofolate + H2O <=> Formate + Tetrahydrofolate (R00944, EC 3.5.1.10). Catalysed by formyltetrahydrofolate deformylase: purU (BAE_13940).
- meso-Tartaric acid <=> 2-Hydroxy-3-oxosuccinate. meso-Tartaric acid + NAD+ <=> 2-Hydroxy-3-oxosuccinate + NADH + H+ (R02545, EC 1.1.1.93). Catalysed by tartrate dehydrogenase/decarboxylase / D-malate dehydrogenase: BAE_09945.
- (R,R)-Tartaric acid <=> 2-Hydroxy-3-oxosuccinate. (R,R)-Tartaric acid + NAD+ <=> 2-Hydroxy-3-oxosuccinate + NADH + H+ (R06180, EC 1.1.1.93). Catalysed by tartrate dehydrogenase/decarboxylase / D-malate dehydrogenase: BAE_09945.

[Modules complete in this genome]
- Glycine cleavage system (M00621)
